Organism: Penicillium subrubescens. Proteins placed by automatic annotation (unreviewed entries).

Sub-pathway: chorismate from D-erythrose 4-phosphate and phosphoenolpyruvate
Step 1 of 7: 3-deoxy-7-phosphoheptulonate synthase (EC 2.5.1.54). Genes: PENSUB_7922 (A0A1Q5TJS8)
  D-erythrose 4-phosphate + phosphoenolpyruvate + H2O = 7-phospho-2-dehydro-3-deoxy-D-arabino-heptonate + phosphate [RHEA:14717]
Step 6 of 7: 3-phosphoshikimate 1-carboxyvinyltransferase (EC 2.5.1.19); 3-dehydroquinate synthase (EC 4.2.3.4); 3-dehydroquinate dehydratase (EC 4.2.1.10); shikimate dehydrogenase (NADP(+)) (EC 1.1.1.25); shikimate kinase (EC 2.7.1.71). Genes: PENSUB_6403 (A0A1Q5U1P6)
  3-phosphoshikimate + phosphoenolpyruvate = 5-O-(1-carboxyvinyl)-3-phosphoshikimate + phosphate [RHEA:21256]
  7-phospho-2-dehydro-3-deoxy-D-arabino-heptonate = 3-dehydroquinate + phosphate [RHEA:21968]
  3-dehydroquinate = 3-dehydroshikimate + H2O [RHEA:21096]
  shikimate + NADP(+) = 3-dehydroshikimate + NADPH + H(+) [RHEA:17737]
  shikimate + ATP = 3-phosphoshikimate + ADP + H(+) [RHEA:13121]
Step 7 of 7: chorismate synthase (EC 4.2.3.5). Genes: PENSUB_12206 (A0A1Q5T0X4)
  5-O-(1-carboxyvinyl)-3-phosphoshikimate = chorismate + phosphate [RHEA:21020]

Not placed at a step:
Other members. Genes: PENSUB_10810 (A0A1Q5T8U9)

Pathway: chorismate biosynthesis (metabolic intermediate biosynthesis) in Penicillium subrubescens.
